IMP biosynthesis via de novo pathway in Microcystis aeruginosa NIES-843

Class: Purine metabolism. Proteins placed by automatic annotation (unreviewed entries).

Sub-pathway: N(1)-(5-phospho-D-ribosyl)glycinamide from 5-phospho-alpha-D-ribose 1-diphosphate
Step 1 of 2: amidophosphoribosyltransferase (EC 2.4.2.14). Genes: purF (MAE_15390, B0JV27)
  5-phospho-beta-D-ribosylamine + L-glutamate + diphosphate = 5-phospho-alpha-D-ribose 1-diphosphate + L-glutamine + H2O [RHEA:14905]
Step 2 of 2: phosphoribosylamine--glycine ligase (EC 6.3.4.13). Genes: purD (MAE_23150, B0JGD2)
  5-phospho-beta-D-ribosylamine + glycine + ATP = N(1)-(5-phospho-beta-D-ribosyl)glycinamide + ADP + phosphate + H(+) [RHEA:17453]

Sub-pathway: N(2)-formyl-N(1)-(5-phospho-D-ribosyl)glycinamide from N(1)-(5-phospho-D-ribosyl)glycinamide (10-formyl THF route)
Step 1 of 1: phosphoribosylglycinamide formyltransferase 1 (EC 2.1.2.2). Genes: purN (MAE_62490, B0JL72)
  N(1)-(5-phospho-beta-D-ribosyl)glycinamide + (6R)-10-formyltetrahydrofolate = N(2)-formyl-N(1)-(5-phospho-beta-D-ribosyl)glycinamide + (6S)-5,6,7,8-tetrahydrofolate + H(+) [RHEA:15053]

Sub-pathway: 5-amino-1-(5-phospho-D-ribosyl)imidazole from N(2)-formyl-N(1)-(5-phospho-D-ribosyl)glycinamide
Step 1 of 2: phosphoribosylformylglycinamidine synthase (EC 6.3.5.3). Genes: purS (MAE_57550, B0JI15), purL (MAE_15400, B0JV28)
  N(2)-formyl-N(1)-(5-phospho-beta-D-ribosyl)glycinamide + L-glutamine + ATP + H2O = 2-formamido-N(1)-(5-O-phospho-beta-D-ribosyl)acetamidine + L-glutamate + ADP + phosphate + H(+) [RHEA:17129]
Step 1 of 2: phosphoribosylformylglycinamidine synthase (EC 6.3.5.3); glutaminase (EC 3.5.1.2). Genes: purL (MAE_57560, B0JI16)
  N(2)-formyl-N(1)-(5-phospho-beta-D-ribosyl)glycinamide + L-glutamine + ATP + H2O = 2-formamido-N(1)-(5-O-phospho-beta-D-ribosyl)acetamidine + L-glutamate + ADP + phosphate + H(+) [RHEA:17129]
  L-glutamine + H2O = L-glutamate + NH4(+) [RHEA:15889]

Sub-pathway: 5-amino-1-(5-phospho-D-ribosyl)imidazole-4-carboxylate from 5-amino-1-(5-phospho-D-ribosyl)imidazole (N5-CAIR route)
Step 1 of 2: 5-(carboxyamino)imidazole ribonucleotide synthase (EC 6.3.4.18). Genes: purK (MAE_02130, B0JM18)
  5-amino-1-(5-phospho-beta-D-ribosyl)imidazole + hydrogencarbonate + ATP = 5-carboxyamino-1-(5-phospho-D-ribosyl)imidazole + ADP + phosphate + 2 H(+) [RHEA:19317]
Step 2 of 2: 5-(carboxyamino)imidazole ribonucleotide mutase (EC 5.4.99.18). Genes: purE (MAE_00080, B0JFN6)
  5-carboxyamino-1-(5-phospho-D-ribosyl)imidazole + H(+) = 5-amino-1-(5-phospho-D-ribosyl)imidazole-4-carboxylate [RHEA:13193]

Sub-pathway: 5-amino-1-(5-phospho-D-ribosyl)imidazole-4-carboxamide from 5-amino-1-(5-phospho-D-ribosyl)imidazole-4-carboxylate
Step 1 of 2: phosphoribosylaminoimidazolesuccinocarboxamide synthase (EC 6.3.2.6). Genes: purC (MAE_31380, B0JLD6)
  5-amino-1-(5-phospho-D-ribosyl)imidazole-4-carboxylate + L-aspartate + ATP = (2S)-2-[5-amino-1-(5-phospho-beta-D-ribosyl)imidazole-4-carboxamido]succinate + ADP + phosphate + 2 H(+) [RHEA:22628]
Step 2 of 2: adenylosuccinate lyase (EC 4.3.2.2). Genes: purB (MAE_30090, B0JKP2)
  (2S)-2-[5-amino-1-(5-phospho-beta-D-ribosyl)imidazole-4-carboxamido]succinate = 5-amino-1-(5-phospho-beta-D-ribosyl)imidazole-4-carboxamide + fumarate [RHEA:23920]
  N(6)-(1,2-dicarboxyethyl)-AMP = fumarate + AMP [RHEA:16853]

Sub-pathway: formate from 10-formyl-5,6,7,8-tetrahydrofolate
Step 1 of 1: formyltetrahydrofolate deformylase (EC 3.5.1.10). Genes: purU (MAE_53010, B0JY85)
  (6R)-10-formyltetrahydrofolate + H2O = (6S)-5,6,7,8-tetrahydrofolate + formate + H(+) [RHEA:19833]
